phosphate acquisition

Organism: Beta vulgaris subsp. vulgaris
Source: SugarbeetCyc enzyme list, placed on PMN pathways by enzyme name (computationally predicted pathway/genome database)

Identifier: PWY-6348
Pathway class: Phosphorus Compound Metabolism
Evidence in the reference record: computational

Summary (from the reference record of this pathway):
General Background Plant growth and development requires macro and micronutrients, some of which are available only from external sources like the soil in which they grow. Phosphorous is one such essential macronutrient, it is usually absorbed and utilized by the plants in the form of phosphate (also known as inorganic phosphate, or Pi) [PMID 18713395]. Many soils are deficient in phosphate, leading to phosphate starvation for plants growing in them. Plants develop several strategies to overcome phosphate limitation, including morphological, biochemical and physiological responses to enhance the acquisition of this vital macronutrient. These combined responses enhance the chances of plants to survive the prospects of phosphate starvation. Due to continous leaching, ancient soils are known to become limited in the availability of phosphate. Once absorbed, the phosphate is utilized inside the cells at optimum cellular concentration for the various developmental and biochemical processes. Phosphate acquisition is a complicated process and has various modified routes. The phosphate homeostasis is maintained by acquisition, limited consumption and effective recycling, when the supply and demand is not equitable. The molecular basis for these strategies is being studied in a number of species [PMID 19168668]. The Gulf Ryegrass is an ideal model plant as it hyperaccumulates phosphate utilizing multiple acquisition and mobilization systems under varying phosphate regimes [PMID 1882180]. In some plants the chief enzymes that partcipate in the transport and recycling of phosphate are developmentally regulated [PMID 12021284]. About This Pathway The Purple Acid Phosphatases (PAP's) are said to play a role in phosphate salvaging when cells are depleted or starved of phosphate and under oxidative stress. Thus PAP's are crucial for the cellular metabolism and energy transduction processes. PAP's have also been isolated from mammalian and fungal sources, although the physiological function of these enzymes has yet to be established [PMID 10510276]. Genes encoding such enzymes are also present in some bacteria, including cyanobacteria, but their role is not clear. It has been suggested that they prevent damage caused by generated by invaded host cells (mycobacteria) or by the light-harvesting complex (cyanobacteria) [PMID 11024303]. However, the enzyme of Burkholderia cenocepacia J2315 is induced by lack of phosphate and excreted from the cell, suggesting it may be involved in phosphate acquisition [PMID 19376213]. The PAP enzymes may exist in two forms: the inactive purple form, where the redox-active iron is in the ferric state, and the active pink form, where the iron is reduced to the ferrous state.The PAP's are expressed in a tissue specific manner and often exist as isozymes [PMID 16244908, 15375722]. The isozymes exhibit variation in molecular structure, substrate specficity and localization. Some PAP's, such as alkaline peroxidase / purple acid phosphatase from Solanum lycopersicum, are multifunctional enzymes that have both a purple acid phosphatase and an alkaline peroxidase function. These enzymes are hypothesized to function in the production of reactive oxygen species (ROS) [PMID 12473124]. The phosphatase and oxygen radical-generating activities of PAP's are functionally independent, similar to those of mammalian PAP [PMID 11890682].

Reactions in order:
1. a phosphate monoester + H2O => an alcohol + phosphate (EC 3.1.3.2; ACID-PHOSPHATASE-RXN)
   enzyme: acid phosphatase / phosphotransferase, encoded by BV7_156690_PYPA, BV7_159700_AHHM, BV7_159710_QPTU, BV7_159720_TIMQ, BV7_176520_XWIN, BV8_192690_AMNN, BV8_193390_DAEM, BV8_193400_AMOX, BV8_197790_TGAD, BV8_197800_CTAO, BV9_212060_EJSP, BV4_082680_WSWA, BV4_082690_QWDY, BV4_082700_NHGR, BV4_082720_OUGN, BV4_083350_JSXG, BV4_083420_NCRO, BV9_216920_HWEM, BV9_216940_NATE, BV1_006410_CXZG, BV4_087940_YJIQ, BV4_088000_UYJQ, BV_002650_KGIW, BV2_030710_FXOX, BV3_056450_IIXP, BV5_118500_RHDC, BV3_068050_QHQX, BV6_154590_HQHX

Genes (28): BV7_156690_PYPA, BV7_159700_AHHM, BV7_159710_QPTU, BV7_159720_TIMQ, BV7_176520_XWIN, BV8_192690_AMNN, BV8_193390_DAEM, BV8_193400_AMOX, BV8_197790_TGAD, BV8_197800_CTAO, BV9_212060_EJSP, BV4_082680_WSWA, BV4_082690_QWDY, BV4_082700_NHGR, BV4_082720_OUGN, BV4_083350_JSXG, BV4_083420_NCRO, BV9_216920_HWEM, BV9_216940_NATE, BV1_006410_CXZG, BV4_087940_YJIQ, BV4_088000_UYJQ, BV_002650_KGIW, BV2_030710_FXOX, BV3_056450_IIXP, BV5_118500_RHDC, BV3_068050_QHQX, BV6_154590_HQHX
